Organism: Marinobacter lipolyticus SM19. Proteins placed by automatic annotation (unreviewed entries).

Sub-pathway: isopentenyl diphosphate from 1-deoxy-D-xylulose 5-phosphate
Step 1 of 6: 1-deoxy-D-xylulose-5-phosphate reductoisomerase (EC 1.1.1.267). Genes: dxr (MARLIPOL_16799, R8AWT2)
  2-C-methyl-D-erythritol 4-phosphate + NADP(+) = 1-deoxy-D-xylulose 5-phosphate + NADPH + H(+) [RHEA:13717]
Step 2 of 6: 2-C-methyl-D-erythritol 4-phosphate cytidylyltransferase (EC 2.7.7.60). Genes: ispD (MARLIPOL_16519, R8AXE7)
  2-C-methyl-D-erythritol 4-phosphate + CTP + H(+) = 4-CDP-2-C-methyl-D-erythritol + diphosphate [RHEA:13429]
Step 3 of 6: 4-(cytidine 5'-diphospho)-2-C-methyl-D-erythritol kinase (EC 2.7.1.148). Genes: ispE (MARLIPOL_13834, R8AYW4)
  4-CDP-2-C-methyl-D-erythritol + ATP = 4-CDP-2-C-methyl-D-erythritol 2-phosphate + ADP + H(+) [RHEA:18437]
Step 4 of 6: 2-C-methyl-D-erythritol 2,4-cyclodiphosphate synthase (EC 4.6.1.12). Genes: ispF (MARLIPOL_16514, R8AXF3)
  4-CDP-2-C-methyl-D-erythritol 2-phosphate = 2-C-methyl-D-erythritol 2,4-cyclic diphosphate + CMP [RHEA:23864]
Step 5 of 6: (E)-4-hydroxy-3-methylbut-2-enyl-diphosphate synthase (flavodoxin) (EC 1.17.7.3). Genes: ispG (MARLIPOL_06414, R8B1C4)
  (2E)-4-hydroxy-3-methylbut-2-enyl diphosphate + oxidized [flavodoxin] + H2O + 2 H(+) = 2-C-methyl-D-erythritol 2,4-cyclic diphosphate + reduced [flavodoxin] [RHEA:43604]
Step 6 of 6: 4-hydroxy-3-methylbut-2-enyl diphosphate reductase (EC 1.17.7.4). Genes: ispH (MARLIPOL_17313, R8AWJ9)
  dimethylallyl diphosphate + 2 oxidized [2Fe-2S]-[ferredoxin] + H2O = (2E)-4-hydroxy-3-methylbut-2-enyl diphosphate + 2 reduced [2Fe-2S]-[ferredoxin] + 2 H(+) [RHEA:24825]
  isopentenyl diphosphate + 2 oxidized [2Fe-2S]-[ferredoxin] + H2O = (2E)-4-hydroxy-3-methylbut-2-enyl diphosphate + 2 reduced [2Fe-2S]-[ferredoxin] + 2 H(+) [RHEA:24488]

Pathway: isopentenyl diphosphate biosynthesis via DXP pathway (isoprenoid biosynthesis) in Marinobacter lipolyticus SM19.
